A KEGG organism pathway
Organism: Streptomyces coralus (Prokaryotes > Bacteria > Actinomycetota > Streptomyces)
Projected from a reference pathway through KEGG orthologs, so not all of it need apply to this organism.

[Reactions]
* Dolichyl phosphate D-mannose + [Protein]-L-serine => (Man)1 (Ser/Thr)1. Dolichyl phosphate D-mannose + [Protein]-L-serine <=> Dolichyl phosphate + G13027 (R07620, EC 2.4.1.109). Catalysed by dolichyl-phosphate-mannose-protein mannosyltransferase: QU709_25055, QU709_39670.

The pathway described above: Mannose type O-glycan biosynthesis - Streptomyces coralus
KEGG pathway scoa00515
Class: Metabolism > Glycan biosynthesis and metabolism
